Organism: Musa acuminata
Source: MapMan bin assignment (PLAZA 5.0)

Genes assigned to this bin (1):
- Ma03_g04760

MapMan bin: Protein biosynthesis > translation initiation > Pre-Initiation Complex (PIC) module > eIF3 mRNA-to-PIC binding complex > component eIF3c
Identifier: 17.4.1.3.3
Parent bin: Protein biosynthesis > translation initiation > Pre-Initiation Complex (PIC) module > eIF3 mRNA-to-PIC binding complex
